# Retrograde endocannabinoid signaling - Lynx rufus (bobcat)
KEGG pathway lruf04723
Organism: Lynx rufus (bobcat) (Eukaryotes > Animals > Mammals > Carnivora)
Derived from the reference map by orthology, which does not show that the pathway is active here.
Class: Organismal Systems > Nervous system

Interactions and regulation (reference wiring, genes placed by orthology)
  L-Glutamate activates GRIA1 group (GRIA1, GRIA2, GRIA3, GRIA4) and GRM1/GRM5.
  GRM1/GRM5 activates 124528694 [GNAQ].
  124528694 [GNAQ] activates PLCB4 group (PLCB4, PLCB1, PLCB3, PLCB2).
  PLCB4 group activates Diacylglycerol.
  Diacylglycerol activates PRKCA/PRKCB/PRKCG.
  D-myo-Inositol 1,4,5-trisphosphate activates ITPR1/ITPR2/ITPR3.
  Calcium cation activates PRKCA/PRKCB/PRKCG.
  2-Arachidonoylglycerol activates CNR1.
  CNR1 activates GNAI3 group (GNAI3, GNAI2, GNAI1, GNAO1, GNB1, GNB2, GNB3, GNB4, GNB5, GNG2, GNG3, GNG4, GNG5, GNG7, GNG8, GNG10, GNG11, GNG12, GNG14, GNG13, GNGT1, GNGT2, 124504777 [GNG3]).
  GNAI3 group activates KCNJ3 group (KCNJ3, KCNJ6, KCNJ9, KCNJ5) and MAPK3 group (MAPK3, MAPK1, MAPK8, MAPK9, MAPK10, MAPK12, MAPK11, MAPK14, MAPK13).
  GNAI3 group inhibits CACNA1A/CACNA1B and ADCY1 group (ADCY1, ADCY2, ADCY3, ADCY4, ADCY5, ADCY6, ADCY7, ADCY8, ADCY9).
  Anandamide activates CNR1.
  ADCY1 group activates 3',5'-Cyclic AMP.
  3',5'-Cyclic AMP activates PRKACB/PRKACA.
  2-Arachidonoylglycerol is linked to CNR1 (relation type not given).
  CNR1 is linked to GNAI3 group (relation type not given).
  GNAI3 group is linked to ADCY1 group (relation type not given).
  ADCY1 group is linked to 3',5'-Cyclic AMP (relation type not given).
  3',5'-Cyclic AMP is linked to PRKACB/PRKACA (relation type not given).
  PRKACB/PRKACA inhibits NDUFV1 group (NDUFV1, NDUFV2, NDUFV3, NDUFA1, NDUFA2, NDUFA3, COXFA4L2, COXFA4, NDUFA5, NDUFA6, NDUFA7, NDUFA8, NDUFA9, NDUFA10, NDUFAB1, NDUFA11, NDUFA12, NDUFA13, NDUFB1, NDUFB2, NDUFB3, NDUFB4, NDUFB5, NDUFB6, NDUFB7, NDUFB8, NDUFB9, NDUFB10, NDUFB11, NDUFS1, NDUFS2, NDUFS3, NDUFS4, NDUFS5, NDUFS6, NDUFS7, NDUFS8, NDUFC1, NDUFC2, 124510032 [NDUFA1], 124512297 [NDUFA3], 124508253 [NDUFA4], 124519347 [NDUFB1], 124526583 [NDUFB1], 124503965 [NDUFS8]).
  Anandamide is linked to CNR1 (relation type not given).

Genes
  MGLL (124522974): acylglycerol lipase [K01054; EC 3.1.1.23]
  PRKCA (124513500): protein kinase C alpha type isoform X1 [K02677; EC 2.7.11.13]
  NDUFS1 (124515180): NADH dehydrogenase (ubiquinone) Fe-S protein 1 [K03934; EC 7.1.1.2]
  NDUFS2 (124521733): NADH dehydrogenase (ubiquinone) Fe-S protein 2 [K03935; EC 7.1.1.2]
  NDUFS3 (124505065): NADH dehydrogenase (ubiquinone) Fe-S protein 3 [K03936; EC 7.1.1.2]
  NDUFS4 (124521666): NADH dehydrogenase (ubiquinone) Fe-S protein 4 [K03937]
  NDUFS5 (124516036): NADH dehydrogenase (ubiquinone) Fe-S protein 5 [K03938]
  NDUFS6 (124522696): NADH dehydrogenase (ubiquinone) Fe-S protein 6 [K03939]
  NDUFS7 (124527707): NADH dehydrogenase (ubiquinone) Fe-S protein 7 [K03940; EC 7.1.1.2]
  124503965: NADH dehydrogenase (ubiquinone) Fe-S protein 8 [K03941; EC 7.1.1.2]
  NDUFS8 (124505638): NADH dehydrogenase (ubiquinone) Fe-S protein 8 [K03941; EC 7.1.1.2]
  NDUFV1 (124505706): NADH dehydrogenase (ubiquinone) flavoprotein 1 [K03942; EC 7.1.1.2]
  NDUFV2 (124519802): NADH dehydrogenase (ubiquinone) flavoprotein 2 [K03943; EC 7.1.1.2]
  NDUFV3 (124526774): NADH dehydrogenase (ubiquinone) flavoprotein 3 [K03944]
  124510032: NADH dehydrogenase (ubiquinone) 1 alpha subcomplex subunit 1 [K03945]
  NDUFA1 (124513969): NADH dehydrogenase (ubiquinone) 1 alpha subcomplex subunit 1 [K03945]
  NDUFA2 (124516576): NADH dehydrogenase (ubiquinone) 1 alpha subcomplex subunit 2 [K03946]
  124512297: NADH dehydrogenase (ubiquinone) 1 alpha subcomplex subunit 3 [K03947]
  NDUFA3 (124527777): NADH dehydrogenase (ubiquinone) 1 alpha subcomplex subunit 3 [K03947]
  COXFA4L2 (124502709): NADH dehydrogenase (ubiquinone) 1 alpha subcomplex subunit 4 [K03948]
  124508253: NADH dehydrogenase (ubiquinone) 1 alpha subcomplex subunit 4 [K03948]
  COXFA4 (124524642): NADH dehydrogenase (ubiquinone) 1 alpha subcomplex subunit 4 [K03948]
  NDUFA5 (124524545): NADH dehydrogenase (ubiquinone) 1 alpha subcomplex subunit 5 [K03949]
  NDUFA6 (124502296): NADH dehydrogenase (ubiquinone) 1 alpha subcomplex subunit 6 [K03950]
  NDUFA7 (124524664): NADH dehydrogenase (ubiquinone) 1 alpha subcomplex subunit 7 [K03951]
  NDUFA8 (124503746): NADH dehydrogenase (ubiquinone) 1 alpha subcomplex subunit 8 [K03952]
  NDUFA9 (124502213): NADH dehydrogenase (ubiquinone) 1 alpha subcomplex subunit 9 [K03953]
  NDUFA10 (124515286): NADH dehydrogenase (ubiquinone) 1 alpha subcomplex subunit 10 [K03954]
  NDUFAB1 (124517953): NADH dehydrogenase (ubiquinone) 1 alpha/beta subcomplex 1, acyl-carrier protein [K03955]
  NDUFA11 (124524785): NADH dehydrogenase (ubiquinone) 1 alpha subcomplex subunit 11 [K03956]
  NDUFB1 (124512565): NADH dehydrogenase (ubiquinone) 1 beta subcomplex subunit 1 [K03957]
  124519347: NADH dehydrogenase (ubiquinone) 1 beta subcomplex subunit 1 [K03957]
  124526583: NADH dehydrogenase (ubiquinone) 1 beta subcomplex subunit 1 [K03957]
  NDUFB2 (124524697): NADH dehydrogenase (ubiquinone) 1 beta subcomplex subunit 2 [K03958]
  NDUFB3 (124516293): NADH dehydrogenase (ubiquinone) 1 beta subcomplex subunit 3 [K03959]
  NDUFB4 (124526562): NADH dehydrogenase (ubiquinone) 1 beta subcomplex subunit 4 [K03960]
  NDUFB5 (124526916): NADH dehydrogenase (ubiquinone) 1 beta subcomplex subunit 5 [K03961]
  NDUFB6 (124501244): NADH dehydrogenase (ubiquinone) 1 beta subcomplex subunit 6 [K03962]
  NDUFB7 (124523245): NADH dehydrogenase (ubiquinone) 1 beta subcomplex subunit 7 [K03963]
  NDUFB8 (124507064): NADH dehydrogenase (ubiquinone) 1 beta subcomplex subunit 8 [K03964]
  NDUFB9 (124507793): NADH dehydrogenase (ubiquinone) 1 beta subcomplex subunit 9 [K03965]
  NDUFB10 (124525555): NADH dehydrogenase (ubiquinone) 1 beta subcomplex subunit 10 [K03966]
  NDUFC1 (124520430): NADH dehydrogenase (ubiquinone) 1 subunit C1 [K03967]
  NDUFC2 (124506127): NADH dehydrogenase (ubiquinone) 1 subunit C2 [K03968]
  CNR1 (124529380): cannabinoid receptor 1 [K04277]
  CACNA1A (124523140): voltage-dependent calcium channel P/Q type alpha-1A [K04344]
  PRKACB (124514583): cAMP-dependent protein kinase catalytic subunit beta isoform X1 [K04345; EC 2.7.11.11]
  PRKACA (124524048): cAMP-dependent protein kinase catalytic subunit alpha isoform X1 [K04345; EC 2.7.11.11]
  GNG12 (124516147): guanine nucleotide-binding protein G(I)/G(S)/G(O) subunit gamma-12 [K04347]
  GNG14 (124523582): guanine nucleotide-binding protein G(I)/G(S)/G(O) subunit gamma-12 [K04347]
  MAPK3 (124517731): mitogen-activated protein kinase 3 isoform X1 [K04371; EC 2.7.11.24]
  MAPK1 (124519861): mitogen-activated protein kinase 1 [K04371; EC 2.7.11.24]
  MAPK8 (124506951): mitogen-activated protein kinase 8 isoform X1 [K04440; EC 2.7.11.24]
  MAPK9 (124514653): mitogen-activated protein kinase 9 isoform X1 [K04440; EC 2.7.11.24]
  MAPK10 (124520648): mitogen-activated protein kinase 10 isoform X1 [K04440; EC 2.7.11.24]
  MAPK12 (124501588): mitogen-activated protein kinase 12 [K04441; EC 2.7.11.24]
  MAPK11 (124502315): mitogen-activated protein kinase 11 isoform X1 [K04441; EC 2.7.11.24]
  MAPK14 (124528014): mitogen-activated protein kinase 14 isoform X1 [K04441; EC 2.7.11.24]
  MAPK13 (124528088): mitogen-activated protein kinase 13 isoform X1 [K04441; EC 2.7.11.24]
  GNAO1 (124511323): guanine nucleotide-binding protein G(o) subunit alpha-like [K04534]
  GNB1 (124514958): guanine nucleotide-binding protein G(I)/G(S)/G(T) subunit beta-1 [K04536]
  GNB2 (124519383): guanine nucleotide-binding protein G(I)/G(S)/G(T) subunit beta-2 [K04537]
  GNB4 (124527017): guanine nucleotide-binding protein subunit beta-4 isoform X1 [K04538]
  GNB5 (124508581): guanine nucleotide-binding protein subunit beta-5 [K04539]
  124504777: guanine nucleotide-binding protein G(I)/G(S)/G(O) subunit gamma-3-like [K04540]
  GNG3 (124504946): guanine nucleotide-binding protein G(I)/G(S)/G(O) subunit gamma-3 [K04540]
  GNG4 (124518716): guanine nucleotide-binding protein G(I)/G(S)/G(O) subunit gamma-4 [K04541]
  GNG5 (124514905): guanine nucleotide-binding protein G(I)/G(S)/G(O) subunit gamma-5 [K04542]
  GNG7 (124524944): guanine nucleotide-binding protein G(I)/G(S)/G(O) subunit gamma-7 [K04543]
  GNG8 (124510994): guanine nucleotide-binding protein G(I)/G(S)/G(O) subunit gamma-8 [K04544]
  GNG10 (124503016): guanine nucleotide-binding protein G(I)/G(S)/G(O) subunit gamma-10 [K04545]
  GNG11 (124523593): guanine nucleotide-binding protein G(I)/G(S)/G(O) subunit gamma-11 [K04546]
  GNG13 (124525585): guanine nucleotide-binding protein G(I)/G(S)/G(O) subunit gamma-13 [K04547]
  GNGT1 (124522836): guanine nucleotide-binding protein G(T) subunit gamma-T1 [K04548]
  GNGT2 (124513259): uncharacterized protein LOC124513259 isoform X1 [K04549]
  GRM1 (124528740): metabotropic glutamate receptor 1 [K04603]
  GRM5 (124506270): metabotropic glutamate receptor 5 [K04604]
  GNAI3 (124514443): guanine nucleotide-binding protein G(i) subunit alpha [K04630]
  GNAI2 (124523010): guanine nucleotide-binding protein G(i) subunit alpha [K04630]
  GNAI1 (124524167): guanine nucleotide-binding protein G(i) subunit alpha [K04630]
  124528694: guanine nucleotide-binding protein G(q) subunit alpha [K04634]
  CACNA1B (124522384): voltage-dependent calcium channel N type alpha-1B [K04849]
  CACNA1C (124501399): voltage-dependent calcium channel L type alpha-1C [K04850]
  CACNA1D (124522821): voltage-dependent calcium channel L type alpha-1D [K04851]
  CACNA1F (124509536): voltage-dependent calcium channel L type alpha-1F [K04853]
  CACNA1S (124510409): voltage-dependent calcium channel L type alpha-1S [K04857]
  ITPR1 (124522957): inositol 1,4,5-triphosphate receptor type 1 [K04958]
  ITPR2 (124501326): inositol 1,4,5-triphosphate receptor type 2 [K04959]
  ITPR3 (124528059): inositol 1,4,5-triphosphate receptor type 3 [K04960]
  KCNJ3 (124516578): G protein-activated inward rectifier potassium channel 1 [K04997]
  KCNJ5 (124505372): G protein-activated inward rectifier potassium channel 4 [K04999]
  KCNJ6 (124527316): G protein-activated inward rectifier potassium channel 2 [K05000]
  KCNJ9 (124521864): G protein-activated inward rectifier potassium channel 3 [K05002]
  GABRA6 (124507043): gamma-aminobutyric acid receptor subunit alpha-6 [K05175]
  GABRB2 (124507048): gamma-aminobutyric acid receptor subunit beta-2 isoform X1 [K05181]
  GABRB3 (124517306): gamma-aminobutyric acid receptor subunit beta-3 isoform X1 [K05181]
  GABRD (124514360): gamma-aminobutyric acid receptor subunit delta [K05184]
  GABRE (124525353): gamma-aminobutyric acid receptor subunit epsilon [K05185]
  GABRP (124506900): gamma-aminobutyric acid receptor subunit pi [K05189]
  GABRQ (124525374): gamma-aminobutyric acid receptor subunit theta [K05192]
  GRIA1 (124507151): glutamate receptor 1 isoform X1 [K05197]
  GRIA2 (124520524): glutamate receptor 2 isoform X1 [K05198]
  GRIA3 (124513900): glutamate receptor 3 [K05199]
  GRIA4 (124505206): glutamate receptor 4 isoform X1 [K05200]
  PLCB4 (124503791): phosphatidylinositol phospholipase C, beta [K05858; EC 3.1.4.11]
  PLCB1 (124503878): phosphatidylinositol phospholipase C, beta [K05858; EC 3.1.4.11]
  PLCB3 (124505119): phosphatidylinositol phospholipase C, beta [K05858; EC 3.1.4.11]
  PLCB2 (124508712): phosphatidylinositol phospholipase C, beta [K05858; EC 3.1.4.11]
  GNB3 (124502071): guanine nucleotide-binding protein G(I)/G(S)/G(T) subunit beta-3 [K07825]
  GNG2 (124512197): guanine nucleotide-binding protein G(I)/G(S)/G(O) subunit gamma-2 [K07826]
  ADCY1 (124524637): adenylate cyclase 1 [K08041; EC 4.6.1.1]
  ADCY2 (124508049): adenylate cyclase 2 [K08042; EC 4.6.1.1]
  ADCY3 (124503617): adenylate cyclase 3 [K08043; EC 4.6.1.1]
  ADCY4 (124508863): adenylate cyclase 4 [K08044; EC 4.6.1.1]
  ADCY5 (124526579): adenylate cyclase 5 [K08045; EC 4.6.1.1]
  ADCY6 (124501854): adenylate cyclase 6 [K08046; EC 4.6.1.1]
  ADCY7 (124511307): adenylate cyclase 7 [K08047; EC 4.6.1.1]
  ADCY8 (124507481): adenylate cyclase 8 [K08048; EC 4.6.1.1]
  ADCY9 (124517827): adenylate cyclase 9 [K08049; EC 4.6.1.1]
  NDUFB11 (124509484): NADH dehydrogenase (ubiquinone) 1 beta subcomplex subunit 11 [K11351]
  NDUFA12 (124502397): NADH dehydrogenase (ubiquinone) 1 alpha subcomplex subunit 12 [K11352]
  NDUFA13 (124524688): NADH dehydrogenase (ubiquinone) 1 alpha subcomplex subunit 13 [K11353]
  PTGS2 (124510169): prostaglandin-endoperoxide synthase 2 [K11987; EC 1.14.99.1]
  ABHD6 (124524369): abhydrolase domain-containing protein 6 [K13700; EC 3.1.1.23]
  DAGLB (124519304): diacylglycerol lipase-beta isoform X1 [K13806; EC 3.1.1.116]
  NAPEPLD (124523609): N-acyl-phosphatidylethanolamine-hydrolysing phospholipase D [K13985; EC 3.1.4.54]
  SLC32A1 (124503044): solute carrier family 32 (vesicular inhibitory amino acid transporter) [K15015]
  RIMS1 (124528303): regulating synaptic membrane exocytosis protein 1 [K15291]
  PRKCB (124517730): protein kinase C beta type isoform X1 [K19662; EC 2.7.11.13]
  PRKCG (124527789): protein kinase C gamma type [K19663; EC 2.7.11.13]
